Vitamin B6 metabolism - Actinotignum schaalii
KEGG pathway asg00750
Organism: Actinotignum schaalii (Prokaryotes > Bacteria > Actinomycetota > Actinotignum)
The steps and any description are KEGG's general ones. This genome's genes are matched to them by orthology.
Class: Metabolism > Metabolism of cofactors and vitamins

Reactions:
* O-Phospho-4-hydroxy-L-threonine => 4-Hydroxy-L-threonine. O-Phospho-4-hydroxy-L-threonine + H2O <=> 4-Hydroxy-L-threonine + Orthophosphate (R05086, EC 4.2.3.1). Catalysed by threonine synthase: FB03_04740.
* Pyridoxal => Pyridoxal phosphate. ATP + Pyridoxal <=> ADP + Pyridoxal phosphate (R00174, EC 2.7.1.35). Catalysed by pyridoxine kinase: FB03_06440.
* Pyridoxine => Pyridoxine phosphate. ATP + Pyridoxine <=> ADP + Pyridoxine phosphate (R01909, EC 2.7.1.35). Catalysed by pyridoxine kinase: FB03_06440.
* Pyridoxamine => Pyridoxamine phosphate. ATP + Pyridoxamine <=> ADP + Pyridoxamine phosphate (R02493, EC 2.7.1.35). Catalysed by pyridoxine kinase: FB03_06440.
